Two-component system - Colwellia sp. PAMC 21821
KEGG pathway colw02020
Organism: Colwellia sp. PAMC 21821 (Prokaryotes > Bacteria > other Gammaproteobacteria > Colwellia)
Genes are placed on KEGG's reference pathway by orthology. The organism may not use every step.
Class: Environmental Information Processing > Signal transduction

Interactions and regulation (reference wiring, genes placed by orthology)
- Key: -> activation, -| inhibition, => induced expression, =| repressed expression, --- binding, -+- dissociation, ..> indirect effect, -/- lost interaction, ... state change.
- Orthophosphate is linked to A3Q33_03045 [phoR]/A3Q33_12450 [phoR] (relation type not given)
- A3Q33_03045 [phoR]/A3Q33_12450 [phoR] -> A3Q33_12445 [phoB]; A3Q33_15005 [phoB1] (phosphorylation)
- A3Q33_12445 [phoB] => A3Q33_18875 [ALP] group (A3Q33_18875 [ALP], A3Q33_10230 [ALP], A3Q33_10235 [ALP], A3Q33_17420 [ALP])
- A3Q33_15005 [phoB1] => A3Q33_18875 [ALP] group
- Magnesium cation is linked to A3Q33_15995 [phoQ] (relation type not given)
- A3Q33_15995 [phoQ] -> A3Q33_16000 [phoP] (phosphorylation)
- Polymyxin B is linked to A3Q33_15995 [phoQ] (relation type not given)
- ompR => A3Q33_02030 [ompF]
- A3Q33_08610 [rstB] -> A3Q33_08605 [rstA] (phosphorylation)
- A3Q33_09855 [cpxA] -> A3Q33_09860 [cpxR] (phosphorylation)
- A3Q33_09860 [cpxR] => A3Q33_10040 [degP]
- D-Glucose is linked to A3Q33_01545 [rcsF] (relation type not given)
- A3Q33_03170 [csrA] => A3Q33_12040 [barA]
- A3Q33_12040 [barA] -> sirA (phosphorylation)
- Copper is linked to A3Q33_08675 [cusS] (relation type not given)
- A3Q33_08675 [cusS] -> A3Q33_08680 [cusR] (phosphorylation)
- A3Q33_08680 [cusR] => A3Q33_16500 [cusB]; A3Q33_16505 [cusA]
- A3Q33_10785 [baeS] -> A3Q33_10780 [baeR] (phosphorylation)
- A3Q33_10780 [baeR] =| A3Q33_17945 [mdtA]
- A3Q33_12125 [nreC] => A3Q33_12125 [nreC]
- A3Q33_16060 [glnD] -> A3Q33_14635 [glnB]/A3Q33_01380 [glnB]
- A3Q33_14635 [glnB]/A3Q33_01380 [glnB] -> glnL
- glnL -> glnG (phosphorylation)
- glnG => glnA/A3Q33_19455 [glnA]/A3Q33_13835 [glnA]
- Nitrogen is linked to glnL (relation type not given)
- A3Q33_06490 [rpoN] => A3Q33_05850 [pilA]
- A3Q33_05270 [glrK] -> the complex of A3Q33_05280 [glrR] + A3Q33_06490 [rpoN] (phosphorylation)
- the complex of A3Q33_04410 [cheA] + A3Q33_11055 [aer] group (A3Q33_11055 [aer], A3Q33_00325 [mcp], A3Q33_04765 [mcp], A3Q33_14335 [mcp], A3Q33_16720 [mcp], A3Q33_10535 [mcp]) + A3Q33_04385 [cheW]/A3Q33_04380 [cheW] -> A3Q33_02395 [cheY]/A3Q33_04420 [cheY]/A3Q33_02775 [cheY]; A3Q33_04405 [cheB]/A3Q33_00280 [cheBR]; A3Q33_04630 [cheV] (phosphorylation)
- A3Q33_04405 [cheB]/A3Q33_00280 [cheBR] -| A3Q33_11055 [aer] group (demethylation)
- A3Q33_04625 [cheR]/A3Q33_00280 [cheBR] -> A3Q33_11055 [aer] group (methylation)
- A3Q33_04530 [flrA] => A3Q33_04525 [flrB]
- A3Q33_04525 [flrB] -> A3Q33_04520 [flrC] (phosphorylation)
- A3Q33_06490 [rpoN] => A3Q33_04525 [flrB]
- A3Q33_04640 [flgM] -| A3Q33_04425 [fliA]

Genes
- A3Q33_03045: hypothetical protein [K07636; EC 2.7.13.3]
- A3Q33_12450: hypothetical protein [K07636; EC 2.7.13.3]
- A3Q33_12445: DNA-binding response regulator [K07657]
- A3Q33_15005: DNA-binding response regulator [K07658]
- A3Q33_18875: alkaline phosphatase [K01077; EC 3.1.3.1]
- A3Q33_10230: alkaline phosphatase [K01077; EC 3.1.3.1]
- A3Q33_10235: alkaline phosphatase [K01077; EC 3.1.3.1]
- A3Q33_17420: alkaline phosphatase [K01077; EC 3.1.3.1]
- A3Q33_12455: phosphate-binding protein [K02040]
- A3Q33_15995: histidine kinase [K07637; EC 2.7.13.3]
- A3Q33_16000: DNA-binding response regulator [K07660]
- ompR (A3Q33_07390): DNA-binding response regulator [K07659]
- A3Q33_02030: porin [K09476]
- A3Q33_09855: hypothetical protein [K07640; EC 2.7.13.3]
- A3Q33_09860: DNA-binding response regulator [K07662]
- A3Q33_08610: hypothetical protein [K07639; EC 2.7.13.3]
- A3Q33_08605: DNA-binding response regulator [K07661]
- A3Q33_10040: serine protease [K04771; EC 3.4.21.107]
- A3Q33_10785: two-component sensor histidine kinase [K07642; EC 2.7.13.3]
- A3Q33_10780: DNA-binding response regulator [K07664]
- A3Q33_17945: hypothetical protein [K07799]
- A3Q33_08675: two-component sensor histidine kinase [K07644; EC 2.7.13.3]
- A3Q33_08680: DNA-binding response regulator [K07665]
- A3Q33_16500: efflux transporter periplasmic adaptor subunit [K07798]
- A3Q33_16505: cation transporter [K07787]
- A3Q33_04560: branched-chain alpha-keto acid dehydrogenase subunit E2 [K02406]
- A3Q33_04565: branched-chain alpha-keto acid dehydrogenase subunit E2 [K02406]
- A3Q33_04425: RNA polymerase sigma factor FliA [K02405]
- motC (A3Q33_04400): flagellar motor protein [K02556]
- A3Q33_05140: flagellar motor protein PomA [K02556]
- A3Q33_06565: DNA-binding response regulator [K07773]
- A3Q33_17720: transporter [K07793]
- A3Q33_17715: hypothetical protein [K07794]
- A3Q33_17710: tricarboxylate transport protein TctC [K07795]
- A3Q33_08930: cytochrome B [K02259; EC 1.17.99.9]
- dnaA (A3Q33_08295): chromosomal replication initiation protein DnaA [K02313]
- A3Q33_18910: proteobacterial dedicated sortase system histidine kinase [K14980; EC 2.7.13.3]
- A3Q33_19660: NAD-dependent malic enzyme [K00027; EC 1.1.1.38]
- A3Q33_11875: NAD-dependent malic enzyme [K00027; EC 1.1.1.38]
- A3Q33_05205: ABC transporter [K09697; EC 7.2.2.4]
- A3Q33_05200: protein NatB [K09696]
- A3Q33_01545: hypothetical protein [K06080]
- A3Q33_12040: two-component sensor histidine kinase BarA [K07678; EC 2.7.13.3]
- sirA (A3Q33_19275): DNA-binding response regulator [K07689]
- A3Q33_03170: carbon storage regulator [K03563]
- A3Q33_13380: serine hydrolase [K01467; EC 3.5.2.6]
- A3Q33_12125: DNA-binding response regulator [K07696]
- A3Q33_16060: [protein-PII] uridylyltransferase [K00990; EC 2.7.7.59]
- A3Q33_14635: transcriptional regulator [K04751]
- A3Q33_01380: transcriptional regulator [K04751]
- glnL (A3Q33_10330): PAS domain-containing sensor histidine kinase [K07708; EC 2.7.13.3]
- glnG (A3Q33_10325): nitrogen regulation protein NR(I) [K07712]
- A3Q33_19455: glutamine synthetase [K01915; EC 6.3.1.2]
- glnA (A3Q33_10340): glutamine synthetase [K01915; EC 6.3.1.2]
- A3Q33_13835: glutamine synthetase [K01915; EC 6.3.1.2]
- A3Q33_08030: sigma-54-dependent Fis family transcriptional regulator [K07713]
- A3Q33_18510: acetyl-CoA acetyltransferase [K00626; EC 2.3.1.9]
- A3Q33_18645: acetyl-CoA acetyltransferase [K00626; EC 2.3.1.9]
- A3Q33_15565: acetyl-CoA acetyltransferase [K00626; EC 2.3.1.9]
- A3Q33_18695: transporter [K00626; EC 2.3.1.9]
- A3Q33_06490: RNA polymerase sigma-54 factor [K03092]
- A3Q33_05850: pilus assembly protein TapA [K02650]
- A3Q33_05270: hypothetical protein [K07711; EC 2.7.13.3]
- A3Q33_05280: response regulator GlrR [K07715]
- A3Q33_08795: cytochrome B [K03620]
- A3Q33_04625: chemotaxis protein CheR [K00575; EC 2.1.1.80]
- A3Q33_00280: hypothetical protein [K13924; EC 2.1.1.80, 3.1.1.61]
- A3Q33_00325: chemotaxis protein [K03406]
- A3Q33_04765: chemotaxis protein [K03406]
- A3Q33_14335: hypothetical protein [K03406]
- A3Q33_16720: hypothetical protein [K03406]
- A3Q33_10535: hypothetical protein [K03406]
- A3Q33_11055: chemotaxis protein [K03776]
- A3Q33_04385: hypothetical protein [K03408]
- A3Q33_04380: chemotaxis protein CheW [K03408]
- A3Q33_04410: chemotaxis protein CheA [K03407; EC 2.7.13.3]
- A3Q33_02395: two-component system response regulator [K03413]
- A3Q33_04420: histidine kinase [K03413]
- A3Q33_02775: hypothetical protein [K03413]
- A3Q33_04405: chemotaxis response regulator protein-glutamate methylesterase [K03412; EC 3.1.1.61, 3.5.1.44]
- A3Q33_04630: chemotaxis protein CheW [K03415]
- A3Q33_11550: C4-dicarboxylate ABC transporter [K11689]
- A3Q33_00905: C4-dicarboxylate ABC transporter permease [K11690]
- A3Q33_11545: C4-dicarboxylate ABC transporter permease [K11690]
- A3Q33_05535: C4-dicarboxylate ABC transporter permease [K11690]
- A3Q33_04530: sigma-54-dependent Fis family transcriptional regulator [K10941]
- A3Q33_04525: PAS domain-containing sensor histidine kinase [K10942; EC 2.7.13.3]
- A3Q33_04520: sigma-54-dependent Fis family transcriptional regulator [K10943]
- A3Q33_01910: hypothetical protein [K10914]
- A3Q33_12085: glutaminase [K01425; EC 3.5.1.2]
- A3Q33_06385: ubiquinol-cytochrome c reductase iron-sulfur subunit [K00411; EC 7.1.1.8]
- A3Q33_06380: cytochrome B [K00412]
- A3Q33_06375: cytochrome C [K00413]
- A3Q33_01265: cytochrome C oxidase Cbb3 [K00404; EC 7.1.1.9]
- A3Q33_01270: peptidase S41 [K00405]
- A3Q33_01275: cytochrome-c oxidase [K00407]
- A3Q33_01280: cytochrome C oxidase Cbb3 [K00406]
- A3Q33_11045: cytochrome D ubiquinol oxidase subunit I [K00425; EC 7.1.1.7]
- A3Q33_11040: cytochrome BD ubiquinol oxidase subunit II [K00426; EC 7.1.1.7]
- A3Q33_12730: outer membrane channel protein [K12340]
- A3Q33_09580: sugar ABC transporter substrate-binding protein [K01991]
- A3Q33_04315: polysaccharide biosynthesis/export protein [K01991]
- A3Q33_19180: protein-tyrosine-phosphatase [K25307; EC 3.1.3.48]
- A3Q33_16855: hypothetical protein [K07165]
- A3Q33_01100: hybrid sensor histidine kinase/response regulator [K20975; EC 2.7.13.3]
- A3Q33_04640: flagellar biosynthesis anti-sigma factor FlgM [K02398]
